Pathway: Fatty acid degradation - Gallionella capsiferriformans
KEGG pathway gca00071
Organism: Gallionella capsiferriformans (Prokaryotes > Bacteria > Betaproteobacteria > Gallionella)
Derived from the reference map by orthology, which does not show that the pathway is active here.
Class: Metabolism > Lipid metabolism

## beta-Oxidation (module M00087, partly present)
Step 1: Palmitoyl-CoA => trans-Hexadec-2-enoyl-CoA. Palmitoyl-CoA + FAD <=> trans-Hexadec-2-enoyl-CoA + FADH2 (R01279, EC 1.3.99.-). Catalysed by acyl-CoA dehydrogenase: Galf_1865.
Step 2: trans-Hexadec-2-enoyl-CoA <=> (S)-3-Hydroxyhexadecanoyl-CoA. Reaction R04738. No gene is listed for this step.
Step 3: (S)-3-Hydroxyhexadecanoyl-CoA <=> 3-Oxopalmitoyl-CoA. (S)-3-Hydroxyhexadecanoyl-CoA + NAD+ <=> 3-Oxopalmitoyl-CoA + NADH + H+ (R04737, EC 1.1.1.35). Catalysed by 3-hydroxyacyl-CoA dehydrogenase: Galf_1860.
Step 4: 3-Oxopalmitoyl-CoA <=> Tetradecanoyl-CoA + Acetyl-CoA. Tetradecanoyl-CoA + Acetyl-CoA <=> CoA + 3-Oxopalmitoyl-CoA (R03991, EC 2.3.1.16). Catalysed by acetyl-CoA acyltransferase: Galf_1859.
Step 5: Tetradecanoyl-CoA => trans-Tetradec-2-enoyl-CoA. Tetradecanoyl-CoA + FAD <=> trans-Tetradec-2-enoyl-CoA + FADH2 (R03990, EC 1.3.99.-). Catalysed by acyl-CoA dehydrogenase: Galf_1865.
Step 6: trans-Tetradec-2-enoyl-CoA <=> (S)-3-Hydroxytetradecanoyl-CoA. Reaction R04740. No gene is listed for this step.
Step 7: (S)-3-Hydroxytetradecanoyl-CoA <=> 3-Oxotetradecanoyl-CoA. (S)-3-Hydroxytetradecanoyl-CoA + NAD+ <=> 3-Oxotetradecanoyl-CoA + NADH (R04739, EC 1.1.1.35). Catalysed by 3-hydroxyacyl-CoA dehydrogenase: Galf_1860.
Step 8: 3-Oxotetradecanoyl-CoA <=> Lauroyl-CoA + Acetyl-CoA. Lauroyl-CoA + Acetyl-CoA <=> CoA + 3-Oxotetradecanoyl-CoA (R03858, EC 2.3.1.16). Catalysed by acetyl-CoA acyltransferase: Galf_1859.
Step 9: Lauroyl-CoA => 2-trans-Dodecenoyl-CoA. Lauroyl-CoA + FAD <=> 2-trans-Dodecenoyl-CoA + FADH2 (R03857, EC 1.3.99.-). Catalysed by acyl-CoA dehydrogenase: Galf_1865.
Step 10: 2-trans-Dodecenoyl-CoA <=> (S)-3-Hydroxydodecanoyl-CoA. Reaction R04170. No gene is listed for this step.
Step 11: (S)-3-Hydroxydodecanoyl-CoA <=> 3-Oxododecanoyl-CoA. (S)-3-Hydroxydodecanoyl-CoA + NAD+ <=> 3-Oxododecanoyl-CoA + NADH + H+ (R04741, EC 1.1.1.35). Catalysed by 3-hydroxyacyl-CoA dehydrogenase: Galf_1860.
Step 12: 3-Oxododecanoyl-CoA <=> Decanoyl-CoA + Acetyl-CoA. Decanoyl-CoA + Acetyl-CoA <=> CoA + 3-Oxododecanoyl-CoA (R04742, EC 2.3.1.16). Catalysed by acetyl-CoA acyltransferase: Galf_1859.
Step 13: Decanoyl-CoA => trans-Dec-2-enoyl-CoA. Decanoyl-CoA + FAD <=> trans-Dec-2-enoyl-CoA + FADH2 (R04754, EC 1.3.99.-). Catalysed by acyl-CoA dehydrogenase: Galf_1865.
Step 14: trans-Dec-2-enoyl-CoA <=> (S)-Hydroxydecanoyl-CoA. Reaction R04744. No gene is listed for this step.
Step 15: (S)-Hydroxydecanoyl-CoA <=> 3-Oxodecanoyl-CoA. (S)-Hydroxydecanoyl-CoA + NAD+ <=> 3-Oxodecanoyl-CoA + NADH + H+ (R04743, EC 1.1.1.35). Catalysed by 3-hydroxyacyl-CoA dehydrogenase: Galf_1860.
Step 16: 3-Oxodecanoyl-CoA <=> Octanoyl-CoA + Acetyl-CoA. Octanoyl-CoA + Acetyl-CoA <=> CoA + 3-Oxodecanoyl-CoA (R03778, EC 2.3.1.16). Catalysed by acetyl-CoA acyltransferase: Galf_1859.
Step 17: Octanoyl-CoA => trans-Oct-2-enoyl-CoA. Octanoyl-CoA + FAD <=> trans-Oct-2-enoyl-CoA + FADH2 (R03777, EC 1.3.99.-). Catalysed by acyl-CoA dehydrogenase: Galf_1865.
Step 18: trans-Oct-2-enoyl-CoA <=> (S)-3-Hydroxyoctanoyl-CoA. Reaction R04746. No gene is listed for this step.
Step 19: (S)-3-Hydroxyoctanoyl-CoA <=> 3-Oxooctanoyl-CoA. (S)-3-Hydroxyoctanoyl-CoA + NAD+ <=> 3-Oxooctanoyl-CoA + NADH + H+ (R04745, EC 1.1.1.35). Catalysed by 3-hydroxyacyl-CoA dehydrogenase: Galf_1860.
Step 20: 3-Oxooctanoyl-CoA <=> Hexanoyl-CoA + Acetyl-CoA. Hexanoyl-CoA + Acetyl-CoA <=> CoA + 3-Oxooctanoyl-CoA (R04747, EC 2.3.1.16). Catalysed by acetyl-CoA acyltransferase: Galf_1859.
Step 21: Hexanoyl-CoA => trans-Hex-2-enoyl-CoA. Hexanoyl-CoA + FAD <=> trans-Hex-2-enoyl-CoA + FADH2 (R04751, EC 1.3.99.-). Catalysed by acyl-CoA dehydrogenase: Galf_1865.
Step 22: trans-Hex-2-enoyl-CoA <=> (S)-Hydroxyhexanoyl-CoA. Reaction R04749. No gene is listed for this step.
Step 23: (S)-Hydroxyhexanoyl-CoA <=> 3-Oxohexanoyl-CoA. (S)-Hydroxyhexanoyl-CoA + NAD+ <=> 3-Oxohexanoyl-CoA + NADH + H+ (R04748, EC 1.1.1.35). Catalysed by 3-hydroxyacyl-CoA dehydrogenase: Galf_1860.
Step 24: 3-Oxohexanoyl-CoA <=> Butanoyl-CoA + Acetyl-CoA. Acetyl-CoA + Butanoyl-CoA <=> CoA + 3-Oxohexanoyl-CoA (R01177, EC 2.3.1.16). Catalysed by acetyl-CoA acyltransferase: Galf_1859.
Step 25: Butanoyl-CoA => Crotonoyl-CoA. Butanoyl-CoA + FAD <=> FADH2 + Crotonoyl-CoA (R01175, EC 1.3.99.-). Catalysed by acyl-CoA dehydrogenase: Galf_1865.
Step 26: Crotonoyl-CoA <=> (S)-3-Hydroxybutanoyl-CoA. Reaction R03026. No gene is listed for this step.
Step 27: (S)-3-Hydroxybutanoyl-CoA <=> Acetoacetyl-CoA. (S)-3-Hydroxybutanoyl-CoA + NAD+ <=> Acetoacetyl-CoA + NADH + H+ (R01975, EC 1.1.1.35). Catalysed by 3-hydroxyacyl-CoA dehydrogenase: Galf_1860.
Step 28: Acetoacetyl-CoA <=> Acetyl-CoA. 2 Acetyl-CoA <=> CoA + Acetoacetyl-CoA (R00238, EC 2.3.1.16). Catalysed by acetyl-CoA acyltransferase: Galf_1859.

## Further reactions
* Hexadecanoic acid <=> Palmitoyl-CoA. ATP + Hexadecanoic acid + CoA <=> AMP + Palmitoyl-CoA + Diphosphate (R01280, EC 6.2.1.3). Catalysed by long-chain-fatty-acid---CoA ligase: Galf_1863.
* Oxidized rubredoxin => Reduced rubredoxin. 2 Reduced rubredoxin + NAD+ + H+ <=> 2 Oxidized rubredoxin + NADH (R02000, EC 1.18.1.1). Catalysed by rubredoxin---NAD+ reductase: Galf_2385.

## Compounds on the reference map, across all species
CoA; Acetyl-CoA; Aldehyde; Butanoyl-CoA; Palmitoyl-CoA; Fatty acid; Primary alcohol; Acyl-carrier protein; Hexadecanoic acid; Acetoacetyl-CoA; Reduced rubredoxin; Oxidized rubredoxin; Glutarate; Hexadecanal; Glutaryl-CoA; Long-chain fatty acid; 1-Hexadecanol; Crotonoyl-CoA; (S)-3-Hydroxybutanoyl-CoA; Alkane; Lauroyl-CoA; Octanoyl-CoA; Tetradecanoyl-CoA; L-Palmitoylcarnitine; 2-trans-Dodecenoyl-CoA; omega-Hydroxy fatty acid; (R)-3-Hydroxybutanoyl-CoA; alpha-Hydroxy fatty acid; (S)-3-Hydroxyhexadecanoyl-CoA; 3-Oxopalmitoyl-CoA; (S)-3-Hydroxytetradecanoyl-CoA; 3-Oxotetradecanoyl-CoA; (S)-3-Hydroxydodecanoyl-CoA; 3-Oxododecanoyl-CoA; (S)-Hydroxydecanoyl-CoA; 3-Oxodecanoyl-CoA; (S)-3-Hydroxyoctanoyl-CoA; 3-Oxooctanoyl-CoA; (S)-Hydroxyhexanoyl-CoA; 3-Oxohexanoyl-CoA; Hexanoyl-CoA; trans-Hex-2-enoyl-CoA; trans-Hexadec-2-enoyl-CoA; trans-Tetradec-2-enoyl-CoA; Decanoyl-CoA; trans-Dec-2-enoyl-CoA; trans-Oct-2-enoyl-CoA; trans,cis-Lauro-2,6-dienoyl-CoA; cis,cis-3,6-Dodecadienoyl-CoA; Long-chain acyl-[acyl-carrier protein]

## Modules complete in this genome
* beta-Oxidation, acyl-CoA synthesis (M00086)

## Related pathways
* Citrate cycle (TCA cycle); Fatty acid biosynthesis; Glycerolipid metabolism; Glyoxylate and dicarboxylate metabolism; Butanoate metabolism
